Biotin biosynthesis in Mucilaginibacter ginkgonis

Class: Cofactor biosynthesis. Proteins placed by automatic annotation (unreviewed entries).

Sub-pathway: 7,8-diaminononanoate from 8-amino-7-oxononanoate (SAM route)
Step 1 of 1: adenosylmethionine--8-amino-7-oxononanoate transaminase (EC 2.6.1.62). Genes: bioA (GO620_007580, A0A6I4IN74)
  (8S)-8-amino-7-oxononanoate + S-adenosyl-L-methionine = S-adenosyl-4-methylsulfanyl-2-oxobutanoate + (7R,8S)-7,8-diammoniononanoate [RHEA:16861]

Sub-pathway: biotin from 7,8-diaminononanoate
Step 1 of 2: dethiobiotin synthase (EC 6.3.3.3). Genes: bioD (GO620_002790, A0A6I4HTR5)
  (7R,8S)-7,8-diammoniononanoate + CO2 + ATP = (4R,5S)-dethiobiotin + ADP + phosphate + 3 H(+) [RHEA:15805]
  (7R,8S)-8-amino-7-(carboxyamino)nonanoate + ATP = (4R,5S)-dethiobiotin + ADP + phosphate + H(+) [RHEA:63684]
Step 2 of 2: biotin synthase (EC 2.8.1.6). Genes: bioB (GO620_006555, A0A6I4I0U4)
  (4R,5S)-dethiobiotin + (sulfur carrier)-SH + 2 reduced [2Fe-2S]-[ferredoxin] + 2 S-adenosyl-L-methionine = (sulfur carrier)-H + biotin + 2 5'-deoxyadenosine + 2 L-methionine + 2 oxidized [2Fe-2S]-[ferredoxin] [RHEA:22060]
